Pathway: Propanoate metabolism - Clostridium ljungdahlii
KEGG pathway clj00640
Organism: Clostridium ljungdahlii (Prokaryotes > Bacteria > Clostridia > Clostridium)
Genes are placed on KEGG's reference pathway by orthology. The organism may not use every step.
Class: Metabolism > Carbohydrate metabolism

Reactions:
  Propanoyl phosphate <=> Propanoyl-CoA. Propanoyl-CoA + Orthophosphate <=> Propanoyl phosphate + CoA (R00921, EC 2.3.1.8). Catalysed by phosphate acetyltransferase: pta (CLJU_c12770).
  Enzyme N6-(dihydrolipoyl)lysine => Enzyme N6-(lipoyl)lysine. Enzyme N6-(dihydrolipoyl)lysine + NAD+ <=> Enzyme N6-(lipoyl)lysine + NADH + H+ (R07618, EC 1.8.1.4). Catalysed by dihydrolipoyl dehydrogenase: CLJU_c37600.
  Propanoate <=> Propanoyl phosphate. ATP + Propanoate <=> ADP + Propanoyl phosphate (R01353, EC 2.7.2.1). Catalysed by acetate kinase: ackA (CLJU_c12780).
  beta-Alanine <=> 3-Oxopropanoate. beta-Alanine + 2-Oxoglutarate <=> 3-Oxopropanoate + L-Glutamate (R00908, EC 2.6.1.120, 2.6.1.19). Catalysed by 4-aminobutyrate aminotransferase / (S)-3-amino-2-methylpropionate transaminase / 5-aminovalerate transaminase: gabT (CLJU_c20470); beta-alanine---2-oxoglutarate transaminase: CLJU_c35920.
  Acetyl-CoA => Malonyl-CoA. ATP + Acetyl-CoA + HCO3- <=> ADP + Orthophosphate + Malonyl-CoA (R00742, EC 6.4.1.2). Catalysed by acetyl-CoA carboxylase, biotin carboxylase subunit: accC2 (CLJU_c42120); acetyl-CoA carboxylase carboxyl transferase subunit alpha: accA (CLJU_c42100); acetyl-CoA carboxylase carboxyl transferase subunit beta: accD (CLJU_c42110); acetyl-CoA carboxylase biotin carboxyl carrier protein: CLJU_c42140.
  Glycerone phosphate => Methylglyoxal. Glycerone phosphate <=> Methylglyoxal + Orthophosphate (R01016, EC 4.2.3.3). Catalysed by methylglyoxal synthase: CLJU_c07300.
  Hydroxyacetone => Propane-1,2-diol. Propane-1,2-diol + NAD+ <=> Hydroxyacetone + NADH + H+ (R10717, EC 1.1.1.6). Catalysed by glycerol dehydrogenase: CLJU_c26570.
  (S)-Lactaldehyde <=> Methylglyoxal. (S)-Lactaldehyde + NADP+ <=> Methylglyoxal + NADPH + H+ (R02260, EC 1.1.1.283). Catalysed by methylglyoxal/glyoxal reductase: CLJU_c17820.
  (S)-Lactaldehyde <=> Methylglyoxal. (S)-Lactaldehyde + NAD+ <=> Methylglyoxal + NADH + H+ (R10715, EC 1.1.1.6). Catalysed by glycerol dehydrogenase: CLJU_c26570.

Compounds on the reference map, across all species:
Acetyl-CoA; Succinate; Thiamin diphosphate; Malonyl-CoA; Succinyl-CoA; beta-Alanine; Propanoyl-CoA; 2-Oxobutanoate; Glycerone phosphate; Propanoate; (S)-Lactate; 3-Oxopropanoate; (S)-Lactaldehyde; Propanal; Acrylic acid; Methylglyoxal; Propane-1,2-diol; (S)-Methylmalonyl-CoA; Propynoate; Lactoyl-CoA; Propenoyl-CoA; 3-Hydroxypropanoate; (R)-Methylmalonyl-CoA; Methylmalonate; 2-Methylcitrate; beta-Alanyl-CoA; Propanoyl phosphate; (Z)-But-2-ene-1,2,3-tricarboxylate; (2S,3R)-3-Hydroxybutane-1,2,3-tricarboxylate; Hydroxyacetone; 3-Hydroxypropionyl-CoA; Propane-1-ol; Propionyladenylate; 2-Hydroxybutanoic acid; 3-Oxopropionyl-CoA; (S)-Methylmalonate semialdehyde; Enzyme N6-(lipoyl)lysine; Enzyme N6-(dihydrolipoyl)lysine; 2-(alpha-Hydroxypropyl)thiamine diphosphate; Enzyme N6-(S-propyldihydrolipoyl)lysine; 2-Methyl-trans-aconitate

Related pathways:
  Glycolysis / Gluconeogenesis; Citrate cycle (TCA cycle); Glycine, serine and threonine metabolism; Cysteine and methionine metabolism; Valine, leucine and isoleucine degradation; beta-Alanine metabolism; Pyruvate metabolism; C5-Branched dibasic acid metabolism; Pantothenate and CoA biosynthesis
